Organism: Rattus norvegicus (translated from human by orthology)
Evidence: text mining, prediction, high-throughput screens or automatic expansion of pathway diagrams; not curated as such by hand

Text-mined or predicted regulation:
1. A6JJR8 acts on [this gene product] [NetworKIN; PMID 17570479]
2. Gsk3b acts on [this gene product] [NetworKIN; PMID 17570479]
3. Prkca acts on [this gene product] [NetworKIN; PMID 17570479]
4. Rps6ka3 acts on [this gene product] [NetworKIN; PMID 17570479]
5. Transcription factors without a cited paper, each regulates transcription of [this gene product]: A0A8I5ZMQ8 [ENCODE-proximal, JASPAR, PAZAR, DoRothEA confidence C]; A6IYS9 [HOCOMOCO, ReMap, DoRothEA confidence C]; E2f4, Ets1, Foxp1, Hnf4a [PAZAR, DoRothEA confidence D]; Myc, Rad21, Six5 [ENCODE-proximal]; Pou2f1, Sp4 [ReMap, DoRothEA confidence D]
6. Phosphorylation at Ser4 by A6JJR8 [KEA; PMID 17570479]
7. Phosphorylation at Ser13 by Prkca [KEA; PMID 17570479]; Rps6ka3 [KEA; PMID 17570479]
8. Phosphorylation at Ser835 by Gsk3b [KEA; PMID 17570479]; A6JJR8 [KEA; PMID 17570479]

Target: Uba1
Identifier: Q5U300
Protein name: Ubiquitin-like modifier-activating enzyme 1